N-acetylneuraminate metabolism in Streptomyces violaceoruber

Class: Amino-sugar metabolism. Proteins placed by automatic annotation (unreviewed entries).

Member: N-acylneuraminate cytidylyltransferase (EC 2.7.7.43). Genes: B1H20_22755 (A0A1V0UFZ1)
  an N-acylneuraminate + CTP = a CMP-N-acyl-beta-neuraminate + diphosphate [RHEA:11344]
